Pentose phosphate pathway in Saprospira grandis str. Lewin

Class: Carbohydrate degradation. Proteins placed by automatic annotation (unreviewed entries).

Sub-pathway: D-glyceraldehyde 3-phosphate and beta-D-fructose 6-phosphate from D-ribose 5-phosphate and D-xylulose 5-phosphate (non-oxidative stage)
Step 2 of 3: transaldolase (EC 2.2.1.2). Genes: talA (SGRA_1258, H6L579)
  D-sedoheptulose 7-phosphate + D-glyceraldehyde 3-phosphate = D-erythrose 4-phosphate + beta-D-fructose 6-phosphate [RHEA:17053]
